NAD biosynthesis in Rhodoblastus SSC7

Genome GCA_013693735.1 (Alphaproteobacteria); 7 of 9 orthologous groups present.

- NadA, Quinolinate synthase (COG0379; EC 2.5.1.72): HZY79_15440 (QLP98489.1, 331 aa)
  iminosuccinate + dihydroxyacetone phosphate = quinolinate + phosphate + 2 H2O + H(+)
- NadC, Nicotinate-nucleotide pyrophosphorylase (COG0157; EC 2.4.2.19): HZY79_15455 (QLP98490.1, 285 aa)
  nicotinate beta-D-ribonucleotide + CO2 + diphosphate = quinolinate + 5-phospho-alpha-D-ribose 1-diphosphate + 2 H(+)
- PncB, Nicotinate phosphoribosyltransferase (COG1488; EC 6.3.4.21): HZY79_14360 (QLP98317.1, 465 aa)
  5-phospho-alpha-D-ribose 1-diphosphate + nicotinate + ATP + H2O = nicotinate beta-D-ribonucleotide + ADP + phosphate + diphosphate
- NadD, Nicotinate mononucleotide adenylyltransferase (COG1057; EC 2.7.7.18): HZY79_05585 (QLP96973.1, 261 aa)
  nicotinate beta-D-ribonucleotide + ATP + H(+) = deamido-NAD(+) + diphosphate
- NadE, NAD+ synthase (COG0171; EC 6.3.1.5): HZY79_12200 (QLP97980.1, 578 aa)
  deamido-NAD(+) + NH4(+) + ATP = AMP + diphosphate + NAD(+) + H(+)
- NadR, Nicotinamide mononucleotide adenylyltransferase (COG1056; EC 2.7.7.1): HZY79_14355 (QLP98316.1, 358 aa)
  beta-nicotinamide D-ribonucleotide + ATP + H(+) = diphosphate + NAD(+)
- PncC, Nicotinamide mononucleotide deamidase (COG1546; EC 3.5.1.42): HZY79_12835 (QLP98075.1, 163 aa)
  beta-nicotinamide D-ribonucleotide + H2O = nicotinate beta-D-ribonucleotide + NH4(+)
Not found in this genome: NadB (COG0029), NadR3 (COG3172)
